Gut microbiome atlas model msp_1712: Amino sugar and nucleotide sugar metabolism
Organism: unclassified Clostridiales 3 (metagenomic species pangenome msp_1712)
11 reactions.
The model file names no subsystems; reactions are grouped by the subsystem or pathway that their identifiers have in BiGG, VMH, KEGG or MetaCyc, so a group may be only a fragment of its pathway.

1. Hexosaminidase, EC 3.2.1.52
   H2O + Chitobiose → 2 N-Acetyl-D-glucosamine  (cytosol)

2. D-Glucosamine 1-phosphate 1,6-phosphomutase, EC 5.4.2.10, 5.4.2.2
   D-Glucosamine1-phosphate ⇌ D-Glucosamine phosphate  (cytosol)

3. CDP-4-dehydro-3,6-dideoxy-D-glucose:NAD+ 3-oxydoreductase, EC 1.17.1.1
   NADH + H+ + CDP-4-dehydro-6-deoxy-D-glucose → H2O + NAD + CDP-4-dehydro-3,6-dideoxy-D-glucose  (cytosol)

4. CDP-4-dehydro-3,6-dideoxy-D-glucose:NADP+ 3-oxydoreductase, EC 1.17.1.1
   NADPH + H+ + CDP-4-dehydro-6-deoxy-D-glucose → H2O + NADP + CDP-4-dehydro-3,6-dideoxy-D-glucose  (cytosol)

5. Acetyl-CoA:D-glucosamine-1-phosphate N-acetyltransferase, EC 2.3.1.157, 2.3.1.4
   Acetyl-CoA + D-Glucosamine1-phosphate → CoA + H+ + N-Acetyl-D-glucosamine1-phosphate  (cytosol)

6. UTP:N-acetyl-alpha-D-glucosamine-1-phosphate uridylyltransferase, EC 2.7.7.23
   UTP + N-Acetyl-D-glucosamine1-phosphate ⇌ PPi + UDP-N-acetylglucosamine  (cytosol)

7. UDP-N-acetyl-D-glucosamine 2-epimerase, EC 5.1.3.14
   UDP-N-acetylglucosamine ⇌ UDP-N-acetyl-D-mannosamine  (cytosol)

8. rxn01953, EC 3.1.4.-, 5.1.3.14
   H2O + UDP-N-acetyl-D-mannosamine → UDP + N-Acetyl-D-mannosamine  (cytosol)

9. Phosphoenolpyruvate:UDP-N-acetyl-D-glucosamine, EC 2.5.1.7
   UDP-N-acetylglucosamine + Phosphoenolpyruvate ⇌ Phosphate + H+ + UDP-N-acetylglucosamine enolpyruvate  (cytosol)

10. UDP-N-acetylmuramate:NADP+ oxidoreductase, EC 1.1.1.158
   NADH + H+ + UDP-N-acetylglucosamine enolpyruvate → NAD + UDP-MurNAc  (cytosol)

11. UDP-N-acetylmuramate:NADP+ oxidoreductase, EC 1.1.1.158
   NADPH + H+ + UDP-N-acetylglucosamine enolpyruvate → NADP + UDP-MurNAc  (cytosol)